Xylan degradation in Paenibacillus rhizophilus

Class: Glycan degradation. Proteins placed by automatic annotation (unreviewed entries).

Other members. Genes: EH198_23975 (A0A3N9PNK1)
